Glycolysis in Xenorhabdus koppenhoeferi

Class: Carbohydrate degradation. Proteins placed by automatic annotation (unreviewed entries).

Sub-pathway: D-glyceraldehyde 3-phosphate and glycerone phosphate from D-glucose
Step 2 of 4: glucose-6-phosphate isomerase (EC 5.3.1.9). Genes: pgi (SAMN05421784_12247, A0A1I7IPW5)
  alpha-D-glucose 6-phosphate = beta-D-fructose 6-phosphate [RHEA:11816]
Step 3 of 4: 6-phosphofructokinase (EC 2.7.1.11). Genes: pfkA (SAMN05421784_14317, A0A1I7K0C6)
  beta-D-fructose 6-phosphate + ATP = beta-D-fructose 1,6-bisphosphate + ADP + H(+) [RHEA:16109]
Step 4 of 4: fructose-bisphosphate aldolase (EC 4.1.2.13). Genes: SAMN05421784_11543 (A0A1I7HMV4)
  beta-D-fructose 1,6-bisphosphate = D-glyceraldehyde 3-phosphate + dihydroxyacetone phosphate [RHEA:14729]

Sub-pathway: D-glyceraldehyde 3-phosphate from glycerone phosphate
Step 1 of 1: triose-phosphate isomerase (EC 5.3.1.1). Genes: tpiA (SAMN05421784_14311, A0A1I7K011)
  D-glyceraldehyde 3-phosphate = dihydroxyacetone phosphate [RHEA:18585]

Sub-pathway: pyruvate from D-glyceraldehyde 3-phosphate
Step 2 of 5: phosphoglycerate kinase (EC 2.7.2.3). Genes: pgk (SAMN05421784_11544, A0A1I7HMV7)
  (2R)-3-phosphoglycerate + ATP = (2R)-3-phospho-glyceroyl phosphate + ADP [RHEA:14801]
Step 3 of 5: phosphoglycerate mutase (2,3-diphosphoglycerate-dependent) (EC 5.4.2.11); phosphoglycerate mutase (2,3-diphosphoglycerate-independent) (EC 5.4.2.12). Genes: gpmB (SAMN05421784_13520, A0A1I7JM37), gpmA (SAMN05421784_1627, A0A1I7KH11)
  (2R)-2-phosphoglycerate = (2R)-3-phosphoglycerate [RHEA:15901]
Step 4 of 5: phosphopyruvate hydratase (EC 4.2.1.11). Genes: eno (SAMN05421784_101126, A0A1I7ETE1)
  (2R)-2-phosphoglycerate = phosphoenolpyruvate + H2O [RHEA:10164]
Step 5 of 5: pyruvate kinase (EC 2.7.1.40). Genes: SAMN05421784_1032 (A0A1I7F4L6), SAMN05421784_10390 (A0A1I7FAE5)
  pyruvate + ATP = phosphoenolpyruvate + ADP + H(+) [RHEA:18157]
